A KEGG organism pathway
Organism: Candidatus Nitrosymbiomonas proteolyticus (Prokaryotes > Bacteria > Armatimonadota > Nitrosymbiomonas)
Derived from the reference map by orthology, which does not show that the pathway is active here.

## Reactions
* Acetyl-CoA <=> Acetoacetyl-CoA. 2 Acetyl-CoA <=> CoA + Acetoacetyl-CoA (R00238, EC 2.3.1.9). Catalysed by acetyl-CoA C-acetyltransferase: NPRO_24980.
* (S)-3-Hydroxy-3-methylglutaryl-CoA => Acetoacetate + Acetyl-CoA. (S)-3-Hydroxy-3-methylglutaryl-CoA <=> Acetyl-CoA + Acetoacetate (R01360, EC 4.1.3.4). Catalysed by hydroxymethylglutaryl-CoA lyase: NPRO_02980.
* Acetoacetate <=> Acetoacetyl-CoA. Succinyl-CoA + Acetoacetate <=> Succinate + Acetoacetyl-CoA (R00410, EC 2.8.3.5). Catalysed by 3-oxoacid CoA-transferase subunit A: NPRO_05450; 3-oxoacid CoA-transferase subunit B: NPRO_10630.
* Succinate <=> Fumarate. Quinone + Succinate <=> Hydroquinone + Fumarate (R02164, EC 1.3.5.1). Catalysed by succinate dehydrogenase flavoprotein subunit: NPRO_03370, NPRO_14450; succinate dehydrogenase iron-sulfur subunit: NPRO_08330, NPRO_18970; succinate dehydrogenase cytochrome b subunit: NPRO_04770.
* Pyruvate => Acetyl-CoA. 2 Reduced ferredoxin + Acetyl-CoA + CO2 + 2 H+ <=> 2 Oxidized ferredoxin + Pyruvate + CoA (R01196, EC 1.2.7.11). Catalysed by 2-oxoglutarate/2-oxoacid ferredoxin oxidoreductase subunit alpha: NPRO_12970; 2-oxoglutarate/2-oxoacid ferredoxin oxidoreductase subunit beta: NPRO_12960.
* Butanoyl-CoA => Crotonoyl-CoA. Butanoyl-CoA + FAD <=> FADH2 + Crotonoyl-CoA (R01175, EC 1.3.8.1). Catalysed by butyryl-CoA dehydrogenase: NPRO_24140.
* (S)-3-Hydroxybutanoyl-CoA <=> Acetoacetyl-CoA. (S)-3-Hydroxybutanoyl-CoA + NAD+ <=> Acetoacetyl-CoA + NADH + H+ (R01975, EC 1.1.1.35). Catalysed by 3-hydroxyacyl-CoA dehydrogenase: NPRO_16090.
* Glutaconyl-1-CoA => Crotonoyl-CoA. Glutaconyl-1-CoA <=> Crotonoyl-CoA + CO2 (R03028, EC 1.3.8.6, 7.2.4.5). Catalysed by glutaconyl-CoA/methylmalonyl-CoA decarboxylase subunit gamma: NPRO_03000.
* 4-Hydroxybutanoic acid <=> 4-Hydroxybutyryl-CoA. 4-Hydroxybutanoic acid + Acetyl-CoA <=> 4-Hydroxybutyryl-CoA + Acetate (R05336, EC 2.8.3.-). Catalysed by 4-hydroxybutyrate CoA-transferase: NPRO_21150.

This pathway is Butanoate metabolism - Candidatus Nitrosymbiomonas proteolyticus.
KEGG pathway npy00650
Class: Metabolism > Carbohydrate metabolism
